Organism: Quercus lobata
Source: MapMan bin assignment (PLAZA 5.0)

Genes assigned to this bin (2):
- LOC115968925 (dihydroflavonol 4-reductase-like1)
- QL01p043121

MapMan bin: Cell wall organisation > sporopollenin > biosynthesis > tetraketide alpha-pyrone reductase (TKPR)
Identifier: 21.8.1.6
Parent bin: Cell wall organisation > sporopollenin > biosynthesis
